Protein biosynthesis > organelle machinery > plastidial ribosome > small ribosomal subunit proteome > component psRPS20
Cardamine hirsuta, MapMan bin assignment (PLAZA 5.0)

Identifier: 17.7.2.2.20
Parent bin: Protein biosynthesis > organelle machinery > plastidial ribosome > small ribosomal subunit proteome

Genes assigned to this bin (1):
- CARHR090180
